Vancomycin resistance - Streptococcus suis D12 (serotype 9)
KEGG pathway ssk01502
Organism: Streptococcus suis D12 (serotype 9) (Prokaryotes > Bacteria > Bacilli > Streptococcus)
Projected from a reference pathway through KEGG orthologs, so not all of it need apply to this organism.
Class: Human Diseases > Drug resistance: antimicrobial

Vancomycin (VCM) is a glycopeptide antibiotic agent that inhibits the synthesis of peptidolgycan in the production of bacterial cell walls. It is active in most Gram-positive bacteria and acts by binding to the D-Ala-D-Ala C-terminus of pentapeptide, thus blocking the addition of subunits to the peptidoglycan backbone. The resistance to VCM was first described among enterococci in the late 1980s in Europe. Subsequently, vancomycin-resistant enteococci (VRE) have been observed in many countries. The genes encoding resistance are carried on plasmids that can tranfer themselves from cell to cell and on tranponsons that can jump from plamids to the chromosome. Up to now, at least six resistance operon types are characterized, namely VanA, VanB, VanC, VanD, VanE and VanG. The VanA and VanB operons are detected on plasmids or in the chromosome, whereas the rest are found in the chromosome. In addition, Streptomyces, which is non-pathogenic, non-glycopeptide-producing actinomycete, also shows high-level resistance to VCM. In Streptomyces, novel genes (vanK and vanJ) are characterized with no counterparts found in the resistance clusters of pathogenic bacteria. The expression of vancomycin resistance pathway is induced by the VanS-VanR two component system, and D-Ala-D-Lac or D-Ala-D-Ser dipsipeptides are formed in place of D-Ala-D-Ala dipeptide. Thus, VCM cannot bind to pentadepsipeptide[D-Lac] or pentadepsipeptide[D-Ser]. The D-Ala-D-Lac variation shows high levels of resistance to VCM, especially in VanA type, wheras the D-Ala-D-Ser variation shows low levels of resistance. The modified pepidoglycan can interact with cross-linking enzymes (PBPs), thus cell wall is successfully formed.

## Genes
- ddlA (SSUD12_0601): D-alanine--D-alanine ligase [K01921; EC 6.3.2.4]
- alr (SSUD12_1775): alanine racemase [K01775; EC 5.1.1.1]
- SSUD12_0605: UDP-N-acetylmuramoylalanyl-D-glutamyl-2,6-diaminopimelate/D-alanyl-D-alanyl ligase [K01929; EC 6.3.2.10]
- mraY (SSUD12_1714): phospho-N-acetylmuramoyl-pentapeptide-transferase [K01000; EC 2.7.8.13]
- murG (SSUD12_0452): undecaprenyldiphospho-muramoylpentapeptide beta-N-acetylglucosaminyltransferase [K02563; EC 2.4.1.227]
- SSUD12_1076: D-alanyl-D-alanine carboxypeptidase [K07260; EC 3.4.17.14]
